External stimuli response > temperature > cold response > ICE-CBF cold acclimation transcriptional cascade > transcription factor (ICE1/2)
Vanilla planifolia, MapMan bin assignment (PLAZA 5.0)

Identifier: 26.4.3.4.1
Parent bin: External stimuli response > temperature > cold response > ICE-CBF cold acclimation transcriptional cascade

Genes assigned to this bin (1):
- HPP92_007015
